Organism: Pediculus humanus corporis. Proteins placed by automatic annotation (unreviewed entries).

Member: protein xylosyltransferase (EC 2.4.2.26). Genes: 8240036 (E0VGK8)
  L-seryl-[protein] + UDP-alpha-D-xylose = 3-O-(beta-D-xylosyl)-L-seryl-[protein] + UDP + H(+) [RHEA:50192]

Pathway: chondroitin sulfate biosynthesis (glycan metabolism) in Pediculus humanus corporis.
